RNA processing > RNA modification > thiolation > CTU1-URM1 pathway > sulfur carrier protein (URM1)
Chlamydomonas reinhardtii, MapMan bin assignment (PLAZA 5.0)

Identifier: 16.5.5.1.2
Parent bin: RNA processing > RNA modification > thiolation > CTU1-URM1 pathway

Genes assigned to this bin (1):
- CHLRE_10g426000v5 (uncharacterized protein)
